Teichoic acid biosynthesis - Staphylococcus chromogenes
KEGG pathway schr00552
Organism: Staphylococcus chromogenes (Prokaryotes > Bacteria > Bacilli > Staphylococcus)
Projected from a reference pathway through KEGG orthologs, so not all of it need apply to this organism.
Class: Metabolism > Glycan biosynthesis and metabolism

Reactions
- di-trans,poly-cis-Undecaprenyl diphosphate => di-trans,poly-cis-Undecaprenyl phosphate. di-trans,poly-cis-Undecaprenyl diphosphate + H2O <=> di-trans,poly-cis-Undecaprenyl phosphate + Orthophosphate (R05627, EC 3.6.1.27). Catalysed by undecaprenyl-diphosphatase: DWB92_10435.
- beta-GlcNAc-P-undecaprenol + Polyglycerolphosphate lipoteichoic acid => (DAG)1 (Glc)2 (GlcNAc)1 (Gro)2 (*)1 (P)2. n beta-GlcNAc-P-undecaprenol + Polyglycerolphosphate lipoteichoic acid <=> n di-trans,poly-cis-Undecaprenyl phosphate + G13185 (R12811). Catalysed by lipoteichoic acid glycosylation protein: DWB92_01300, DWB92_07660.
- D-Alanine + (DAG)1 (Glc)2 (GlcNAc)1 (Gro)2 (*)1 (P)2 => (Ala)1 (DAG)1 (Glc)2 (GlcNAc)1 (Gro)2 (*)1 (P)2. ATP + D-Alanine + G13185 <=> AMP + Diphosphate + G13186 (R12812, EC 6.1.1.13). Catalysed by membrane protein involved in D-alanine export: dltB (DWB92_09375); D-alanine transfer protein: dltD (DWB92_09365); D-alanine--poly(phosphoribitol) ligase subunit 2: dltC (DWB92_09370).
- D-Alanine + (DAG)1 (Gal)2 (Glc)1 (Gro)2 (*)1 (P)2 => (Ala)1 (DAG)1 (Gal)2 (Glc)1 (Gro)2 (*)1 (P)2. ATP + D-Alanine + G13192 <=> AMP + Diphosphate + G13193 (R12904, EC 6.1.1.13). Catalysed by membrane protein involved in D-alanine export: dltB; D-alanine transfer protein: dltD; D-alanine--poly(phosphoribitol) ligase subunit 2: dltC.
- N-Acetyl-alpha-D-glucosaminyl-diphospho-ditrans,octacis-undecaprenol + UDP-N-acetyl-D-mannosamine => N-Acetyl-beta-D-mannosaminyl-(1->4)-N-acetyl-alpha-D-glucosaminyl-diphospho-ditrans,octacis-undecaprenol. UDP-N-acetyl-D-mannosamine + N-Acetyl-alpha-D-glucosaminyl-diphospho-ditrans,octacis-undecaprenol <=> N-Acetyl-beta-D-mannosaminyl-(1->4)-N-acetyl-alpha-D-glucosaminyl-diphospho-ditrans,octacis-undecaprenol + UDP (R06129, EC 2.4.1.187). Catalysed by N-acetylglucosaminyldiphosphoundecaprenol N-acetyl-beta-D-mannosaminyltransferase: DWB92_10655.
- CDP-glycerol + 4-O-[(2R)-1-Glycerophospho]-N-acetyl-beta-D-mannosaminyl-(1->4)-N-acetyl-alpha-D-glucosaminyl-diphospho-ditrans,octacis-undecaprenol => PolyGroP-WTA. n CDP-glycerol + 4-O-[(2R)-1-Glycerophospho]-N-acetyl-beta-D-mannosaminyl-(1->4)-N-acetyl-alpha-D-glucosaminyl-diphospho-ditrans,octacis-undecaprenol <=> n CMP + PolyGroP-WTA (R12861, EC 2.7.8.12). Catalysed by CDP-glycerol glycerophosphotransferase: DWB92_01650, DWB92_01655, DWB92_10375.
- D-Alanine + alpha-Glycosylated WTA => (Ala)1 (Glc)1 (GlcNAc)1 (Gro)2 (ManNAc)1 (*)1 (P)2 (PP-Und)1. ATP + D-Alanine + alpha-Glycosylated WTA <=> AMP + Diphosphate + G13180 (R12863, EC 6.1.1.13). Catalysed by membrane protein involved in D-alanine export: dltB; D-alanine transfer protein: dltD; D-alanine--poly(phosphoribitol) ligase subunit 2: dltC.
- D-Alanine + beta-Glycosylated WTA => (Ala)1 (Glc)1 (GlcNAc)1 (Gro)1 (ManNAc)1 (Rib-ol)2 (*)1 (P)3 (PP-Und)1. ATP + D-Alanine + beta-Glycosylated WTA <=> AMP + Diphosphate + G13171 (R12867, EC 6.1.1.13). Catalysed by membrane protein involved in D-alanine export: dltB; D-alanine transfer protein: dltD; D-alanine--poly(phosphoribitol) ligase subunit 2: dltC.
- D-Alanine + alpha-O-GlcNAcylated WTA => (Ala)1 (GlcNAc)2 (Gro)2 (ManNAc)1 (Rib-ol)1 (*)1 (P)3 (PP-Und)1. ATP + D-Alanine + alpha-O-GlcNAcylated WTA <=> AMP + Diphosphate + G13175 (R12871, EC 6.1.1.13). Catalysed by membrane protein involved in D-alanine export: dltB; D-alanine transfer protein: dltD; D-alanine--poly(phosphoribitol) ligase subunit 2: dltC.
- D-Alanine + beta-O-GlcNAcylated WTA => (Ala)1 (GlcNAc)2 (Gro)2 (ManNAc)1 (Rib-ol)1 (*)1 (P)3 (PP-Und)1. ATP + D-Alanine + beta-O-GlcNAcylated WTA <=> AMP + Diphosphate + G13177 (R12873, EC 6.1.1.13). Catalysed by membrane protein involved in D-alanine export: dltB; D-alanine transfer protein: dltD; D-alanine--poly(phosphoribitol) ligase subunit 2: dltC.
- D-Alanine + (GlcNAc)2 (Gro)2 (ManNAc)1 (Rib-ol)1 (*)1 (P)3 (PP-Und)1 => (Ala)1 (GlcNAc)2 (Gro)2 (ManNAc)1 (Rib-ol)1 (*)1 (P)3 (PP-Und)1. ATP + D-Alanine + G13178 <=> AMP + Diphosphate + G13179 (R12875, EC 6.1.1.13). Catalysed by membrane protein involved in D-alanine export: dltB; D-alanine transfer protein: dltD; D-alanine--poly(phosphoribitol) ligase subunit 2: dltC.
- UDP-D-glucose + 1,2-Diacyl-sn-glycerol => beta-Glc-DAG. UDP-D-glucose + 1,2-Diacyl-sn-glycerol <=> UDP + beta-Glc-DAG (R12898, EC 2.4.1.315). Catalysed by processive 1,2-diacylglycerol beta-glucosyltransferase: DWB92_09020.
- UDP-D-glucose + beta-Glc-DAG => Glc2-DAG. UDP-D-glucose + beta-Glc-DAG <=> UDP + Glc2-DAG (R12899, EC 2.4.1.315). Catalysed by processive 1,2-diacylglycerol beta-glucosyltransferase: DWB92_09020.
- Phosphatidylglycerol + Glc2-DAG => GroP-Glc2DAG. Phosphatidylglycerol + Glc2-DAG <=> 1,2-Diacyl-sn-glycerol + GroP-Glc2DAG (R12900, EC 2.7.8.20). Catalysed by lipoteichoic acid synthase: DWB92_10285.
- Phosphatidylglycerol + GroP-Glc2DAG => Polyglycerolphosphate lipoteichoic acid. n Phosphatidylglycerol + GroP-Glc2DAG <=> n 1,2-Diacyl-sn-glycerol + Polyglycerolphosphate lipoteichoic acid (R12901). Catalysed by lipoteichoic acid synthase: DWB92_10285.
- Phosphatidylglycerol + GroP-Gal-Glc-DAG => Polyglycerolphosphate lipoteichoic acid. n Phosphatidylglycerol + GroP-Gal-Glc-DAG <=> n 1,2-Diacyl-sn-glycerol + Polyglycerolphosphate lipoteichoic acid (R12813). Catalysed by lipoteichoic acid synthase: DWB92_10285.

Other genes on the map
- DWB92_02720: LytR family transcriptional regulator [K01005; EC 2.7.8.-]
- DWB92_07070: LytR family transcriptional regulator [K01005; EC 2.7.8.-]
